Tricarboxylic acid cycle in Shewanella denitrificans OS217

Class: Carbohydrate metabolism. Proteins placed by automatic annotation (unreviewed entries).

Sub-pathway: isocitrate from oxaloacetate
Step 1 of 2: citrate synthase (unknown stereospecificity) (EC 2.3.3.16); citrate (Si)-synthase (EC 2.3.3.1). Genes: Sden_2189 (Q12M56)
  oxaloacetate + acetyl-CoA + H2O = citrate + CoA + H(+) [RHEA:16845]
Step 1 of 2: citrate synthase (unknown stereospecificity) (EC 2.3.3.16); citrate (Si)-synthase (EC 2.3.3.1); 2-methylcitrate synthase (EC 2.3.3.5). Genes: Sden_1665 (Q12NM7)
  oxaloacetate + acetyl-CoA + H2O = citrate + CoA + H(+) [RHEA:16845]
  propanoyl-CoA + oxaloacetate + H2O = (2S,3S)-2-methylcitrate + CoA + H(+) [RHEA:23780]
Step 2 of 2: aconitate hydratase (EC 4.2.1.3); 2-methylisocitrate dehydratase (EC 4.2.1.99). Genes: Sden_3377 (Q12IS3)
  citrate = D-threo-isocitrate [RHEA:10336]
  (2S,3R)-3-hydroxybutane-1,2,3-tricarboxylate = 2-methyl-cis-aconitate + H2O [RHEA:17941]

Sub-pathway: succinate from succinyl-CoA (ligase route)
Step 1 of 1: succinate--CoA ligase (ADP-forming) (EC 6.2.1.5); succinate--CoA ligase (GDP-forming) (EC 6.2.1.4). Genes: sucD (Sden_2180, Q12M64)
  succinate + ATP + CoA = succinyl-CoA + ADP + phosphate [RHEA:17661]
  GTP + succinate + CoA = succinyl-CoA + GDP + phosphate [RHEA:22120]

Sub-pathway: fumarate from succinate (eukaryal route)
Step 1 of 1: succinate dehydrogenase (EC 1.3.5.1). Genes: Sden_2185 (Q12M59)
  a quinone + succinate = fumarate + a quinol [RHEA:40523]

Sub-pathway: (S)-malate from fumarate
Step 1 of 1: fumarate hydratase (EC 4.2.1.2). Genes: fumC (Sden_1650, Q12NP2)
  (S)-malate = fumarate + H2O [RHEA:12460]

Not placed at a step:
Other members. Genes: Sden_2186 (Q12M58)
